Organism: Streptomyces reniochalinae. Proteins placed by automatic annotation (unreviewed entries).

Sub-pathway: sn-glycerol 3-phosphate from glycerol
Step 1 of 1: glycerol kinase (EC 2.7.1.30). Genes: glpK (DQ392_13355, A0A367ELA6), glpK (DQ392_09390, A0A367ESJ8)
  glycerol + ATP = sn-glycerol 3-phosphate + ADP + H(+) [RHEA:21644]

Pathway: glycerol degradation via glycerol kinase pathway (polyol metabolism) in Streptomyces reniochalinae.
